Entner-Doudoroff pathway in Paraburkholderia diazotrophica

Class: Carbohydrate metabolism. Proteins placed by automatic annotation (unreviewed entries).

Member: phosphogluconate dehydratase (EC 4.2.1.12). Genes: edd (SAMN05192539_1016110, A0A1H7BFV0)
  6-phospho-D-gluconate = 2-dehydro-3-deoxy-6-phospho-D-gluconate + H2O [RHEA:17277]
